A KEGG organism pathway
Organism: Flaviramulus sp. BrNp1-15 (Prokaryotes > Bacteria > Bacteroidota > Flaviramulus)
The steps and any description are KEGG's general ones. This genome's genes are matched to them by orthology.

Interactions and regulation (reference wiring, genes placed by orthology)
  Key: -> activation, -| inhibition, => induced expression, =| repressed expression, --- binding, -+- dissociation, ..> indirect effect, -/- lost interaction, ... state change.
  Nitrate/Nitrite/Cyanate is linked to the complex of MBM09_05345 [nrtD] + MBM09_05340 [nrtC] + MBM09_05335 [nrtB] + MBM09_05330 [nrtA] (relation type not given)
  Lipopolysaccharide is linked to the complex of MBM09_06070 [wzt] + MBM09_06065 [wzm] (relation type not given)
  Molybdate is linked to MBM09_10885 [modF] (relation type not given)
  Lipoprotein is linked to the complex of MBM09_06600 [lolD]/MBM09_08110 [lolD] + MBM09_01560 [lolC_E_F]/MBM09_08115 [lolC_E_F]/MBM09_13845 [lolC_E_F] (relation type not given)
  Lipopolysaccharide is linked to the complex of lptB + MBM09_12225 [lptG] (relation type not given)
  Phospholipid is linked to the complex of MBM09_04140 [mlaF]/MBM09_07970 [mlaF] + MBM09_04145 [mlaE]/MBM09_07965 [mlaE] + MBM09_07975 [mlaD]/MBM09_10855 [mlaD] (relation type not given)
  Zinc cation/Manganese/Fe2+ is linked to the complex of MBM09_02495 [troB] + MBM09_02485 [troD] + MBM09_02490 [troC] + MBM09_02500 [troA] (relation type not given)

Genes
  MBM09_05330: ABC transporter substrate-binding protein [K15576]
  MBM09_05335: ABC transporter permease [K15577]
  MBM09_05340: ABC transporter ATP-binding protein [K15578; EC 7.3.2.4]
  MBM09_05345: ABC transporter ATP-binding protein [K15579]
  MBM09_10885: ATP-binding cassette domain-containing protein [K05776]
  MBM09_07975: MlaD family protein [K02067]
  MBM09_10855: MlaD family protein [K02067]
  MBM09_04145: ABC transporter permease [K02066]
  MBM09_07965: ABC transporter permease [K02066]
  MBM09_04140: ATP-binding cassette domain-containing protein [K02065]
  MBM09_07970: ATP-binding cassette domain-containing protein [K02065]
  MBM09_02500: zinc ABC transporter substrate-binding protein [K11707]
  MBM09_02490: metal ABC transporter permease [K11708]
  MBM09_02485: metal ABC transporter permease [K11709]
  MBM09_02495: metal ABC transporter ATP-binding protein [K11710; EC 7.2.2.5]
  MBM09_06065: ABC transporter permease [K09690]
  MBM09_06070: ABC transporter ATP-binding protein [K09691; EC 7.5.2.14]
  MBM09_01560: FtsX-like permease family protein [K09808]
  MBM09_08115: FtsX-like permease family protein [K09808]
  MBM09_13845: FtsX-like permease family protein [K09808]
  MBM09_06600: ABC transporter ATP-binding protein [K09810; EC 7.6.2.-]
  MBM09_08110: ABC transporter ATP-binding protein [K09810; EC 7.6.2.-]
  MBM09_12225: LptF/LptG family permease [K11720]
  lptB (MBM09_06265): LPS export ABC transporter ATP-binding protein [K06861; EC 7.5.2.5]
  MBM09_00540: ABC transporter permease [K19341]
  MBM09_00535: ABC transporter ATP-binding protein [K19340]
  MBM09_03335: permease-like cell division protein FtsX [K09811]
  MBM09_13890: ATP-binding cassette domain-containing protein [K09812]
  MBM09_13275: ABC transporter ATP-binding protein/permease [K11085; EC 7.5.2.6]
  MBM09_06340: ABC transporter ATP-binding protein/permease [K18889]
  MBM09_12960: ABC transporter ATP-binding protein/permease [K18890]

Name of this pathway: ABC transporters - Flaviramulus sp. BrNp1-15
KEGG pathway sabu02010
Class: Environmental Information Processing > Membrane transport
